Organism: Cyphellophora attinorum. Proteins placed by automatic annotation (unreviewed entries).

Other members. Genes: AB675_4432 (A0A0N1NYF0)

Pathway: ergot alkaloid biosynthesis (alkaloid biosynthesis) in Cyphellophora attinorum.
